beta-Alanine metabolism - Dryobates pubescens (Downy woodpecker)
KEGG pathway dpub00410
Organism: Dryobates pubescens (Downy woodpecker) (Eukaryotes > Animals > Birds > other Telluraves)
Derived from the reference map by orthology, which does not show that the pathway is active here.
Class: Metabolism > Metabolism of other amino acids

Pyrimidine degradation, uracil => beta-alanine, thymine => 3-aminoisobutanoate (module M00046, complete in this genome):
Step 1: Uracil <=> 5,6-Dihydrouracil. 5,6-Dihydrouracil + NADP+ <=> Uracil + NADPH + H+ (R00978, EC 1.3.1.2). Catalysed by dihydropyrimidine dehydrogenase (NADP+): DPYD (104309713).
Step 2: 5,6-Dihydrouracil <=> 3-Ureidopropionate. 5,6-Dihydrouracil + H2O <=> 3-Ureidopropionate (R02269, EC 3.5.2.2). Catalysed by dihydropyrimidinase: DPYS (104298168).
Step 3: 3-Ureidopropionate <=> beta-Alanine. 3-Ureidopropionate + H2O <=> beta-Alanine + CO2 + Ammonia (R00905, EC 3.5.1.6). Catalysed by beta-ureidopropionase: UPB1 (104309695).
Step 4: New starting compound: Thymine => (R)-5,6-Dihydrothymine. (R)-5,6-Dihydrothymine + NADP+ <=> Thymine + NADPH + H+ (R01415, EC 1.3.1.2). Catalysed by dihydropyrimidine dehydrogenase (NADP+): DPYD.
Step 5: (R)-5,6-Dihydrothymine => (R)-3-Ureidoisobutyrate. (R)-5,6-Dihydrothymine + H2O <=> (R)-3-Ureidoisobutyrate (R03055, EC 3.5.2.2). Catalysed by dihydropyrimidinase: DPYS.
Step 6: (R)-3-Ureidoisobutyrate => (R)-3-Amino-2-methylpropanoate. (R)-3-Ureidoisobutyrate + H2O <=> (R)-3-Amino-2-methylpropanoate + CO2 + Ammonia (R04666, EC 3.5.1.6). Catalysed by beta-ureidopropionase: UPB1.

Malonate semialdehyde pathway, propanoyl-CoA => acetyl-CoA (module M00013, partly present):
Step 1: Propanoyl-CoA <=> Propenoyl-CoA. Electron-transferring flavoprotein + Propanoyl-CoA <=> Reduced electron-transferring flavoprotein + Propenoyl-CoA (R04432, EC 1.3.8.1). Catalysed by butyryl-CoA dehydrogenase: ACADS (104309051). Alternatively: Propanoyl-CoA + Oxygen <=> Propenoyl-CoA + Hydrogen peroxide (R12356, EC 1.3.3.6). Catalysed by acyl-CoA oxidase: ACOX1 (104298018), ACOX3 (104307934).
Step 2: Propenoyl-CoA <=> 3-Hydroxypropionyl-CoA. 3-Hydroxypropionyl-CoA <=> Propenoyl-CoA + H2O (R03045, EC 4.2.1.17). Catalysed by enoyl-CoA hydratase / 3-hydroxyacyl-CoA dehydrogenase / 3,2-trans-enoyl-CoA isomerase: EHHADH (104305530); enoyl-CoA hydratase / long-chain 3-hydroxyacyl-CoA dehydrogenase: HADHA (104304364).
Step 3: 3-Hydroxypropionyl-CoA <=> 3-Hydroxypropanoate. 3-Hydroxypropanoate + CoA <=> 3-Hydroxypropionyl-CoA + H2O (R03158, EC 3.1.2.4). Catalysed by 3-hydroxyisobutyryl-CoA hydrolase: HIBCH (104309853).
Step 4: 3-Hydroxypropanoate <=> 3-Oxopropanoate. Reaction R01608. No gene is listed for this step.
Step 5: 3-Oxopropanoate => Acetyl-CoA. 3-Oxopropanoate + CoA + NAD+ <=> Acetyl-CoA + CO2 + NADH + H+ (R00705, EC 1.2.1.18, 1.2.1.27). Catalysed by malonate-semialdehyde dehydrogenase (acetylating) / methylmalonate-semialdehyde dehydrogenase: ALDH6A1 (104308200). Alternatively: 3-Oxopropanoate + CoA + NADP+ <=> Acetyl-CoA + CO2 + NADPH + H+ (R00706, EC 1.2.1.18). Catalysed by malonate-semialdehyde dehydrogenase (acetylating) / methylmalonate-semialdehyde dehydrogenase: ALDH6A1.

Further reactions:
beta-Alanine <=> 3-Oxopropanoate. beta-Alanine + 2-Oxoglutarate <=> 3-Oxopropanoate + L-Glutamate (R00908, EC 2.6.1.19). Catalysed by 4-aminobutyrate aminotransferase / (S)-3-amino-2-methylpropionate transaminase: ABAT (104298726).
Carnosine => beta-Alanine + L-Histidine. Carnosine + H2O <=> beta-Alanine + L-Histidine (R01166, EC 3.4.13.18, 3.4.13.20). Catalysed by beta-Ala-His dipeptidase: 104302225; cytosolic nonspecific dipeptidase: CNDP2 (104302219).
beta-Alanyl-N(pi)-methyl-L-histidine => beta-Alanine. beta-Alanyl-N(pi)-methyl-L-histidine + H2O <=> beta-Alanine + N(pi)-Methyl-L-histidine (R03288, EC 3.4.13.20). Catalysed by beta-Ala-His dipeptidase: 104302225.
L-Aspartate => beta-Alanine. L-Aspartate <=> beta-Alanine + CO2 (R00489, EC 4.1.1.11, 4.1.1.15). Catalysed by glutamate decarboxylase: GAD2 (104298525), GAD1 (104304722); sulfinoalanine decarboxylase / aspartate 1-decarboxylase: GADL1 (104298271).
Malonyl-CoA => Acetyl-CoA. Malonyl-CoA <=> Acetyl-CoA + CO2 (R00233, EC 4.1.1.9). Catalysed by malonyl-CoA decarboxylase: MLYCD (104303802).
Spermine => Spermidine + 3-Aminopropanal. Spermine + Oxygen + H2O <=> Spermidine + 3-Aminopropanal + Hydrogen peroxide (R09076, EC 1.5.3.16). Catalysed by spermine oxidase: SMOX (104306817).
3-Aminopropanal => beta-Alanine. 3-Aminopropanal + NAD+ + H2O <=> beta-Alanine + NADH + H+ (R00904, EC 1.2.1.3, 1.2.1.5). Catalysed by aldehyde dehydrogenase (NAD+): 104302807, ALDH3A2 (104302808), ALDH2 (104308419); aldehyde dehydrogenase (NAD(P)+): ALDH3B1 (104299763), 104299808; aldehyde dehydrogenase family 9 member A1: ALDH9A1 (104301538); aldehyde dehydrogenase family 7 member A1: ALDH7A1 (104299619).
4-Aminobutyraldehyde => 4-Aminobutanoate. 4-Aminobutyraldehyde + NAD+ + H2O <=> 4-Aminobutanoate + NADH + H+ (R02549, EC 1.2.1.3). Catalysed by aldehyde dehydrogenase (NAD+): 104302807, ALDH3A2, ALDH2; aldehyde dehydrogenase family 9 member A1: ALDH9A1; aldehyde dehydrogenase family 7 member A1: ALDH7A1.
1,3-Diaminopropane => 3-Aminopropanal. 1,3-Diaminopropane + Oxygen + H2O <=> 3-Aminopropanal + Ammonia + Hydrogen peroxide (R03139, EC 1.4.3.21). Catalysed by primary-amine oxidase: 104300573, AOC3 (104300574).

Modules complete in this genome:
Pyrimidine degradation, uracil => beta-alanine, thymine => 3-aminoisobutanoate (M00046)
